Pathway: Glycine, serine and threonine metabolism - Actinomadura citrea
KEGG pathway acir00260
Organism: Actinomadura citrea (Prokaryotes > Bacteria > Actinomycetota > Actinomadura)
Genes are placed on KEGG's reference pathway by orthology. The organism may not use every step.
Class: Metabolism > Amino acid metabolism

[Threonine biosynthesis, aspartate => homoserine => threonine (module M00018, complete in this genome)]
(1) L-Aspartate => 4-Phospho-L-aspartate. ATP + L-Aspartate <=> ADP + 4-Phospho-L-aspartate (R00480, EC 2.7.2.4). Catalysed by aspartate kinase: OG979_18970.
(2) 4-Phospho-L-aspartate => L-Aspartate 4-semialdehyde. L-Aspartate 4-semialdehyde + Orthophosphate + NADP+ <=> 4-Phospho-L-aspartate + NADPH + H+ (R02291, EC 1.2.1.11). Catalysed by aspartate-semialdehyde dehydrogenase: OG979_14825, OG979_18975.
(3) L-Aspartate 4-semialdehyde <=> L-Homoserine. L-Homoserine + NAD+ <=> L-Aspartate 4-semialdehyde + NADH + H+ (R01773, EC 1.1.1.3). Catalysed by homoserine dehydrogenase: OG979_25185. Alternatively: L-Homoserine + NADP+ <=> L-Aspartate 4-semialdehyde + NADPH + H+ (R01775, EC 1.1.1.3). Catalysed by homoserine dehydrogenase: OG979_25185.
(4) L-Homoserine => O-Phospho-L-homoserine. ATP + L-Homoserine <=> ADP + O-Phospho-L-homoserine (R01771, EC 2.7.1.39). Catalysed by homoserine kinase: thrB (OG979_25195).
(5) O-Phospho-L-homoserine => L-Threonine. O-Phospho-L-homoserine + H2O <=> L-Threonine + Orthophosphate (R01466, EC 4.2.3.1). Catalysed by threonine synthase: thrC (OG979_10140), thrC (OG979_12655), thrC (OG979_25190).

[Ectoine biosynthesis, aspartate => ectoine (module M00033, complete in this genome)]
(1) L-Aspartate => 4-Phospho-L-aspartate. Reaction R00480 (OG979_18970), as in step 1 of module M00018.
(2) 4-Phospho-L-aspartate => L-Aspartate 4-semialdehyde. Reaction R02291 (OG979_14825, OG979_18975), as in step 2 of module M00018.
(3) L-Aspartate 4-semialdehyde => L-2,4-Diaminobutanoate. L-Glutamate + L-Aspartate 4-semialdehyde <=> 2-Oxoglutarate + L-2,4-Diaminobutanoate (R06977, EC 2.6.1.76). Catalysed by diaminobutyrate-2-oxoglutarate transaminase: ectB (OG979_03275).
(4) L-2,4-Diaminobutanoate => N(gamma)-Acetyldiaminobutyrate. L-2,4-Diaminobutanoate + Acetyl-CoA <=> N(gamma)-Acetyldiaminobutyrate + CoA (R06978, EC 2.3.1.178). Catalysed by L-2,4-diaminobutyric acid acetyltransferase: ectA (OG979_03270).
(5) N(gamma)-Acetyldiaminobutyrate => Ectoine. N(gamma)-Acetyldiaminobutyrate <=> H2O + Ectoine (R06979, EC 4.2.1.108). Catalysed by L-ectoine synthase: OG979_03280.

[Serine biosynthesis, glycerate-3P => serine (module M00020, complete in this genome)]
(1) 3-Phospho-D-glycerate <=> 3-Phosphonooxypyruvate. 3-Phospho-D-glycerate + NAD+ <=> 3-Phosphonooxypyruvate + NADH + H+ (R01513, EC 1.1.1.95). Catalysed by D-3-phosphoglycerate dehydrogenase / 2-oxoglutarate reductase: serA (OG979_07355), OG979_36615.
(2) 3-Phosphonooxypyruvate <=> O-Phospho-L-serine. O-Phospho-L-serine + 2-Oxoglutarate <=> 3-Phosphonooxypyruvate + L-Glutamate (R04173, EC 2.6.1.52). Catalysed by phosphoserine aminotransferase: serC (OG979_12410).
(3) O-Phospho-L-serine => L-Serine. O-Phospho-L-serine + H2O <=> L-Serine + Orthophosphate (R00582, EC 3.1.3.3). Catalysed by phosphoserine phosphatase: serB (OG979_19460), OG979_38560.

[Glycine cleavage system (module M00621, complete in this genome)]
(1) Glycine + Lipoylprotein <=> [Protein]-S8-aminomethyldihydrolipoyllysine + CO2 (R03425, EC 1.4.4.2). Catalysed by glycine cleavage system P protein (glycine dehydrogenase): gcvP (OG979_39695); glycine cleavage system P protein (glycine dehydrogenase) subunit 1: gcvPA (OG979_01020), gcvPA (OG979_28580); glycine cleavage system P protein (glycine dehydrogenase) subunit 2: gcvPB (OG979_28575).
(2) [Protein]-S8-aminomethyldihydrolipoyllysine + Tetrahydrofolate <=> Dihydrolipoylprotein + 5,10-Methylenetetrahydrofolate + Ammonia (R04125, EC 2.1.2.10). Catalysed by glycine cleavage system T protein (aminomethyltransferase): gcvT (OG979_25810).
(3) Dihydrolipoylprotein => Lipoylprotein. Dihydrolipoylprotein + NAD+ <=> Lipoylprotein + NADH + H+ (R03815, EC 1.8.1.4). Catalysed by dihydrolipoyl dehydrogenase: lpdA (OG979_04835), lpdA (OG979_26155).
(4) From the substrate of step 2: Glycine + Tetrahydrofolate => Ammonia + 5,10-Methylenetetrahydrofolate. Glycine + Tetrahydrofolate + NAD+ <=> 5,10-Methylenetetrahydrofolate + Ammonia + CO2 + NADH + H+ (R01221, EC 1.4.1.27). Catalysed by glycine cleavage system P protein (glycine dehydrogenase): gcvP; glycine cleavage system P protein (glycine dehydrogenase) subunit 1: gcvPA; glycine cleavage system P protein (glycine dehydrogenase) subunit 2: gcvPB; dihydrolipoyl dehydrogenase: lpdA; glycine cleavage system T protein (aminomethyltransferase): gcvT; glycine cleavage system H protein: gcvH (OG979_25805).

[Cysteine biosynthesis, homocysteine + serine => cysteine (module M00338, complete in this genome)]
(1) L-Serine + L-Homocysteine => L-Cystathionine. L-Serine + L-Homocysteine <=> L-Cystathionine + H2O (R01290, EC 4.2.1.22). Catalysed by cystathionine beta-synthase: OG979_10855.
(2) L-Cystathionine <=> L-Cysteine. L-Cystathionine + H2O <=> L-Cysteine + Ammonia + 2-Oxobutanoate (R01001, EC 4.4.1.1). Catalysed by cystathionine gamma-lyase: OG979_33470.

[Betaine degradation, bacteria, betaine => pyruvate (module M00975, partly present)]
(1) Betaine => N,N-Dimethylglycine. Reaction R13016. No gene is listed for this step.
(2) N,N-Dimethylglycine => Sarcosine. Reaction R01564 or R01565 or R13028. No gene is listed for this step.
(3) Sarcosine => Glycine. Sarcosine + H2O + Oxygen <=> Glycine + Formaldehyde + Hydrogen peroxide (R00610, EC 1.5.3.1). Catalysed by sarcosine oxidase: OG979_02465.
(4) Glycine <=> L-Serine. 5,10-Methylenetetrahydrofolate + Glycine + H2O <=> Tetrahydrofolate + L-Serine (R00945, EC 2.1.2.1). Catalysed by glycine hydroxymethyltransferase: OG979_25800, OG979_36960.
(5) L-Serine => Pyruvate. L-Serine <=> Pyruvate + Ammonia (R00220, EC 4.3.1.17, 4.3.1.19). Catalysed by L-serine dehydratase: OG979_25795; threonine dehydratase: ilvA (OG979_10810), OG979_11915, OG979_20295, OG979_21870, OG979_32400.

[Further reactions]
- Betaine aldehyde => Betaine. Betaine aldehyde + NAD+ + H2O <=> Betaine + NADH + 2 H+ (R02565, EC 1.2.1.8). Catalysed by betaine-aldehyde dehydrogenase: OG979_06665.
- Betaine aldehyde => Betaine. Betaine aldehyde + NADP+ + H2O <=> Betaine + NADPH + 2 H+ (R02566, EC 1.2.1.8). Catalysed by betaine-aldehyde dehydrogenase: OG979_06665.
- Ectoine => 5-Hydroxyectoine. Ectoine + 2-Oxoglutarate + Oxygen <=> 5-Hydroxyectoine + Succinate + CO2 (R08050, EC 1.14.11.55). Catalysed by ectoine hydroxylase: thpD (OG979_03285).
- L-Threonine <=> Glycine. L-Threonine <=> Glycine + Acetaldehyde (R00751, EC 4.1.2.48). Catalysed by threonine aldolase: OG979_33120.
- Aminoacetone => Methylglyoxal. Aminoacetone + H2O + Oxygen <=> Methylglyoxal + Ammonia + Hydrogen peroxide (R02529, EC 1.4.3.4). Catalysed by monoamine oxidase: OG979_03965.
- Glycine => Guanidinoacetate. L-Arginine + Glycine <=> L-Ornithine + Guanidinoacetate (R00565, EC 2.1.4.1). Catalysed by glycine amidinotransferase: OG979_18080.
- Glycine <=> L-Allothreonine. L-Allothreonine <=> Glycine + Acetaldehyde (R06171, EC 4.1.2.48). Catalysed by threonine aldolase: OG979_33120.
- L-Threonine => 2-Oxobutanoate. L-Threonine <=> 2-Oxobutanoate + Ammonia (R00996, EC 4.3.1.19). Catalysed by threonine dehydratase: ilvA, OG979_11915, OG979_20295, OG979_21870, OG979_32400.
- L-Serine <=> D-Serine (R00589, EC 5.1.1.10). Catalysed by amino-acid racemase: OG979_36995.
- L-Serine => L-Cysteine. L-Serine + Hydrogen sulfide <=> L-Cysteine + H2O (R00891, EC 4.2.1.22). Catalysed by cystathionine beta-synthase: OG979_10855.
- L-Serine => L-Tryptophan. L-Serine + Indoleglycerol phosphate <=> L-Tryptophan + D-Glyceraldehyde 3-phosphate + H2O (R02722, EC 4.2.1.20). Catalysed by tryptophan synthase alpha chain: trpA (OG979_03605), trpA (OG979_35070); tryptophan synthase beta chain: trpB (OG979_03610); tryptophan synthase beta chain: OG979_36025.
- D-Glycerate => 2-Phospho-D-glycerate. D-Glycerate + ATP <=> 2-Phospho-D-glycerate + ADP (R08572, EC 2.7.1.165). Catalysed by glycerate 2-kinase: OG979_05120, OG979_37385.
- 2-Phospho-D-glycerate <=> 3-Phospho-D-glycerate (R01518, EC 5.4.2.11). Catalysed by 2,3-bisphosphoglycerate-dependent phosphoglycerate mutase: OG979_13035.

[Modules complete in this genome]
- Serine biosynthesis, glycerate-3P => serine (M00020)
- Ectoine biosynthesis, aspartate => ectoine (M00033)
- Cysteine biosynthesis, homocysteine + serine => cysteine (M00338)
- Threonine biosynthesis, aspartate => homoserine => threonine (M00018)
- Glycine cleavage system (M00621)
